EMBL GEMs Streptomyces kebangsaanensis SUK12: Glycine and Serine Metabolism
Organism: Streptomyces kebangsaanensis SUK12
11 reactions and 17 genes.
The model file names no subsystems; reactions are grouped by the subsystem or pathway that their identifiers have in BiGG, VMH, KEGG or MetaCyc, so a group may be only a fragment of its pathway.

1. D-serine dehydrogenase
   NADP+ + D-Serine <-> 2-Aminomalonate semialdehyde + H+ + NADPH  (cytosol)
   Genes: WP_073951675.1

2. L-serine dehydrogenase, EC 1.1.1.276
   NADP+ + L-Serine <-> 2-Aminomalonate semialdehyde + H+ + NADPH  (cytosol)
   Genes: WP_073951675.1

3. Glycerate kinase, EC 2.7.1.31
   ATP + (R)-Glycerate -> D-Glycerate 2-phosphate + ADP + H+  (cytosol)
   Genes: WP_073948010.1

4. Phosphoglycerate dehydrogenase, EC 1.1.1.95
   3-Phospho-D-glycerate + NAD+ -> 3-Phosphohydroxypyruvate + H+ + NADH  (cytosol)
   Genes: WP_073947044.1 or WP_073947747.1

5. Phosphoserine transaminase, EC 2.6.1.52
   3-Phosphohydroxypyruvate + L-Glutamate -> 2-Oxoglutarate + O-Phospho-L-serine  (cytosol)
   Genes: WP_073946098.1

6. Phosphoserine phosphatase (L-serine), EC 3.1.3.3
   H2O + O-Phospho-L-serine -> Phosphate + L-Serine  (cytosol)
   Genes: WP_073951677.1 or WP_073952308.1

7. Glycine hydroxymethyltransferase, reversible, EC 2.1.2.1
   L-Serine + 5,6,7,8-Tetrahydrofolate <-> Glycine + H2O + 5,10-Methylenetetrahydrofolate  (cytosol)
   Genes: WP_073947558.1 or WP_073948778.1 or WP_073949235.1

8. Glycine C-acetyltransferase, EC 2.3.1.37
   Acetyl-CoA + Glycine <-> L-2-Amino-3-oxobutanoate + CoA  (cytosol)
   Genes: WP_073948883.1

9. L-serine deaminase, EC 4.3.1.19
   L-Serine -> Ammonium + Pyruvate  (cytosol)
   Genes: WP_073946195.1 or WP_073947547.1 or WP_073949158.1

10. Sarcosine oxidase, EC 1.5.3.1
   H2O + O2 + Sarcosine -> Formaldehyde + Glycine + Hydrogen peroxide  (cytosol)
   Genes: WP_073952801.1

11. L-threonine dehydrogenase, EC 1.1.1.103
   NAD+ + L-Threonine -> L-2-Amino-3-oxobutanoate + H+ + NADH  (cytosol)
   Genes: WP_073948884.1 or WP_073952388.1